A KEGG organism pathway
Organism: Methylosinus trichosporium (Prokaryotes > Bacteria > Alphaproteobacteria > Methylosinus)
The steps and any description are KEGG's general ones. This genome's genes are matched to them by orthology.

Interactions and regulation (reference wiring, genes placed by orthology)
- Key: -> activation, -| inhibition, => induced expression, =| repressed expression, --- binding, -+- dissociation, ..> indirect effect, -/- lost interaction, ... state change.
- Sulfate/Thiosulfate is linked to the complex of CQW49_18485 [cysA] + cysW + cysT (relation type not given)
- Orthophosphate is linked to the complex of CQW49_15945 [pstB] + pstA + pstC + pstS (relation type not given)
- Capsular polysaccharide is linked to the complex of CQW49_10685 [kpsM] + CQW49_07660 [kpsT] + CQW49_07665 [kpsE]/CQW49_20970 [kpsE] (relation type not given)
- Lipopolysaccharide is linked to the complex of CQW49_19915 [wzt]/CQW49_17090 [wzt] + CQW49_17085 [wzm]/CQW49_19905 [wzm] (relation type not given)
- Alkanesulfonate is linked to the complex of CQW49_22155 [ssuB] + CQW49_22150 [ssuC] (relation type not given)
- Molybdate is linked to the complex of modC/CQW49_16920 [modC] + modB/CQW49_16790 [modB] + modA/CQW49_23960 [modA]/CQW49_13790 [modA] (relation type not given)
- L-Amino acid is linked to CQW49_00190 [aapJ] (relation type not given)
- Lipoprotein is linked to the complex of CQW49_20850 [lolD] + CQW49_20855 [lolC_E_F] (relation type not given)
- Putrescine is linked to the complex of CQW49_20505 [potI] + CQW49_20515 [potG] + CQW49_03045 [potF] + CQW49_20510 [potH] (relation type not given)
- Lipopolysaccharide is linked to the complex of lptB + lptG + CQW49_15440 [lptF] (relation type not given)
- Heme is linked to the complex of ccmA + ccmB + CQW49_19585 [ccmC] (relation type not given)
- Betaine/Choline/L-Proline is linked to the complex of CQW49_13460 [opuA] + CQW49_13455 [opuC] (relation type not given)
- Urea is linked to the complex of urtE + urtD + urtC + urtB + urtA (relation type not given)
- Phospholipid is linked to the complex of CQW49_03135 [mlaF] + CQW49_03140 [mlaE] + CQW49_03130 [mlaD] (relation type not given)

Genes
- CQW49_09440: sulfate ABC transporter substrate-binding protein [K23163]
- CQW49_18470: sulfate ABC transporter substrate-binding protein [K23163]
- cysT (CQW49_18475): sulfate ABC transporter permease subunit CysT [K02046]
- cysW (CQW49_18480): sulfate ABC transporter permease subunit CysW [K02047]
- CQW49_18485: sulfate ABC transporter ATP-binding protein [K02045; EC 7.3.2.3]
- CQW49_22150: ABC transporter permease [K15554]
- CQW49_22155: ABC transporter ATP-binding protein [K15555; EC 7.6.2.14]
- modA (CQW49_05435): molybdate ABC transporter substrate-binding protein [K02020]
- CQW49_23960: hypothetical protein [K02020]
- modA (CQW49_10670): molybdate ABC transporter substrate-binding protein [K02020]
- modA (CQW49_21920): molybdate ABC transporter substrate-binding protein [K02020]
- CQW49_13790: hypothetical protein [K02020]
- modB (CQW49_21925): molybdate ABC transporter permease subunit [K02018]
- CQW49_16790: molybdate ABC transporter permease subunit [K02018]
- CQW49_16920: molybdenum ABC transporter ATP-binding protein [K02017; EC 7.3.2.5]
- modC (CQW49_21930): molybdenum ABC transporter ATP-binding protein [K02017; EC 7.3.2.5]
- modC (CQW49_16795): molybdenum ABC transporter ATP-binding protein [K02017; EC 7.3.2.5]
- CQW49_03045: polyamine ABC transporter substrate-binding protein [K11073]
- CQW49_20505: putrescine ABC transporter permease PotI [K11074]
- CQW49_20510: putrescine ABC transporter permease [K11075]
- CQW49_20515: ABC transporter ATP-binding protein [K11076; EC 7.6.2.16]
- CQW49_13455: amino acid ABC transporter permease [K05845]
- CQW49_13460: ABC transporter ATP-binding protein [K05847; EC 7.6.2.9]
- CQW49_03130: MCE family protein [K02067]
- CQW49_03140: ABC transporter permease [K02066]
- CQW49_03135: ABC transporter ATP-binding protein [K02065]
- pstS (CQW49_06765): phosphate ABC transporter substrate-binding protein PstS [K02040]
- pstS (CQW49_15930): phosphate ABC transporter substrate-binding protein PstS [K02040]
- pstC (CQW49_15935): phosphate ABC transporter permease subunit PstC [K02037]
- pstA (CQW49_15940): phosphate ABC transporter, permease protein PstA [K02038]
- CQW49_15945: phosphate ABC transporter ATP-binding protein PstB [K02036; EC 7.3.2.1]
- CQW49_00190: amino acid ABC transporter substrate-bindnig protein [K09969]
- urtA (CQW49_21365): urea ABC transporter substrate-binding protein [K11959]
- urtB (CQW49_21360): urea ABC transporter permease subunit UrtB [K11960]
- urtC (CQW49_21355): urea ABC transporter permease subunit UrtC [K11961]
- urtD (CQW49_21350): urea ABC transporter ATP-binding protein UrtD [K11962]
- urtE (CQW49_21345): urea ABC transporter ATP-binding subunit UrtE [K11963]
- CQW49_06100: hypothetical protein [K13893]
- CQW49_06095: microcin C ABC transporter permease YejB [K13894]
- CQW49_06090: ABC transporter permease [K13895]
- CQW49_06065: dipeptide ABC transporter ATP-binding protein [K13896]
- CQW49_07665: lipopolysaccharide biosynthesis protein [K10107]
- CQW49_20970: capsule biosynthesis protein [K10107]
- CQW49_10685: ABC transporter [K09688]
- CQW49_07660: ABC transporter ATP-binding protein [K09689; EC 7.6.2.12]
- CQW49_17085: ABC transporter [K09690]
- CQW49_19905: phosphate ABC transporter permease [K09690]
- CQW49_19915: ABC transporter ATP-binding protein [K09691; EC 7.5.2.14]
- CQW49_17090: ABC transporter [K09691; EC 7.5.2.14]
- CQW49_20855: lipoprotein-releasing system transmembrane subunit LolC [K09808]
- CQW49_20850: ABC transporter ATP-binding protein [K09810; EC 7.6.2.-]
- CQW49_19585: heme transporter HemC [K02195]
- ccmB (CQW49_11795): heme exporter protein CcmB [K02194]
- ccmA (CQW49_11800): heme ABC exporter ATP-binding protein CcmA [K02193; EC 7.6.2.5]
- CQW49_15440: permease [K07091]
- lptG (CQW49_05040): LPS export ABC transporter permease LptG [K11720]
- lptB (CQW49_13285): LPS export ABC transporter ATP-binding protein [K06861; EC 7.5.2.5]
- CQW49_01970: ABC transporter permease [K09811]
- ftsE (CQW49_01965): cell division ATP-binding protein FtsE [K09812]
- CQW49_16460: ABC transporter ATP-binding protein/permease [K24821]
- CQW49_09570: MacB family efflux pump subunit [K05685; EC 7.6.2.-]
- CQW49_23405: cyclic peptide transporter [K06160]
- CQW49_12925: cyclic peptide transporter [K06160]
- CQW49_04470: cyclic peptide transporter [K06160]
- CQW49_20105: ABC transporter [K02471]

Name of this pathway: ABC transporters - Methylosinus trichosporium
KEGG pathway mtw02010
Class: Environmental Information Processing > Membrane transport

The ATP-binding cassette (ABC) transporters form one of the largest known protein families, and are widespread in bacteria, archaea, and eukaryotes. They couple ATP hydrolysis to active transport of a wide variety of substrates such as ions, sugars, lipids, sterols, peptides, proteins, and drugs. The structure of a prokaryotic ABC transporter usually consists of three components; typically two integral membrane proteins each having six transmembrane segments, two peripheral proteins that bind and hydrolyze ATP, and a periplasmic (or lipoprotein) substrate-binding protein. Many of the genes for the three components form operons as in fact observed in many bacterial and archaeal genomes. On the other hand, in a typical eukaryotic ABC transporter, the membrane spanning protein and the ATP-binding protein are fused, forming a multi-domain protein with the membrane-spanning domain (MSD) and the nucleotide-binding domain (NBD).
